Glycolysis / Gluconeogenesis in Agromyces italicus DSM 16388
Subsystem of EMBL GEMs Agromyces italicus DSM 16388, a genome-scale metabolic model of Agromyces italicus DSM 16388. It holds 18 reactions and 27 genes.
The model file names no subsystems; reactions are grouped by the subsystem or pathway that their identifiers have in BiGG, VMH, KEGG or MetaCyc, so a group may be only a fragment of its pathway.

reaction | equation | compartment | EC | gene rule | PMID
Enolase | D-Glycerate 2-phosphate <=> H2O + Phosphoenolpyruvate | cytosol | 4.2.1.11 | WP_022890016.1 | -
Pyruvate kinase | ADP + H+ + Phosphoenolpyruvate => ATP + Pyruvate | cytosol | 2.7.1.40 | WP_022888028.1 | -
Fructose-bisphosphate aldolase | D-Fructose 1,6-bisphosphate <=> Dihydroxyacetone phosphate + Glyceraldehyde 3-phosphate | cytosol | 4.1.2.13 | WP_022889824.1 or WP_022890686.1 | -
Triose-phosphate isomerase | Dihydroxyacetone phosphate <=> Glyceraldehyde 3-phosphate | cytosol | 5.3.1.1 | WP_022888043.1 or WP_022888044.1 | -
Glyceraldehyde-3-phosphate dehydrogenase | Glyceraldehyde 3-phosphate + Nicotinamide adenine dinucleotide + Phosphate <=> 3-Phospho-D-glyceroyl phosphate + H+ + Nicotinamide adenine dinucleotide - reduced | cytosol | 1.2.1.59 | WP_022888042.1 or WP_022888628.1 or WP_022890819.1 | -
Phosphoglycerate kinase | 3-Phospho-D-glycerate + ATP <=> 3-Phospho-D-glyceroyl phosphate + ADP | cytosol | 2.7.2.3 | WP_022888043.1 | -
Fructose-bisphosphatase | D-Fructose 1,6-bisphosphate + H2O => D-Fructose 6-phosphate + Phosphate | cytosol | 3.1.3.11 | WP_022890534.1 or WP_022890684.1 | -
Glucose 6 phosphate isomerase | Beta D glucose 6 phosphate <=> D-Fructose 6-phosphate | cytosol | 5.3.1.9 | WP_022888050.1 | -
Glucose-6-phosphate isomerase | D-Glucose 6-phosphate <=> D-Fructose 6-phosphate | cytosol | 5.3.1.9 | WP_022888050.1 | -
Glycine-cleavage complex | Nicotinamide adenine dinucleotide + Dihydrolipolprotein => H+ + Nicotinamide adenine dinucleotide - reduced + Lipoylprotein | cytosol | 1.8.1.4 | - | -
Hexokinase (D-glucose:ATP) | ATP + D-Glucose => ADP + D-Glucose 6-phosphate + H+ | cytosol | 2.7.1.2 | WP_022889826.1 or WP_022890105.1 or WP_026378412.1 or WP_026378566.1 or WP_026378905.1 | -
PEPCK re | GTP + Oxaloacetate => CO2 + GDP + Phosphoenolpyruvate | cytosol | 4.1.1.32 | WP_026378929.1 | -
Phosphoglycerate mutase | D-Glycerate 2-phosphate <=> 3-Phospho-D-glycerate | cytosol | 5.4.2.12 | WP_022889505.1 or WP_022889883.1 or WP_022890447.1 or WP_022890904.1 or WP_084620473.1 | -
1,4-alpha-glucan branching enzyme (glycogen -> bglycogen) | Glycogen => Branching glycogen | cytosol | 2.4.1.18 | WP_022887873.1 | -
Glycogen debranching enzyme (bglycogen -> glycogen) | Branching glycogen => Glycogen | cytosol | 2.4.1.18 | WP_022887876.1 | -
Glycogen phosphorylase | Glycogen + Phosphate => D-Glucose 1-phosphate | cytosol | - | WP_022887873.1 | -
Glucose-1-phosphate adenylyltransferase | ATP + D-Glucose 1-phosphate + H+ => ADPglucose + Diphosphate | cytosol | 2.7.7.27 | WP_022888195.1 or WP_022889937.1 | -
Glycogen synthase (ADPGlc) | ADPglucose => ADP + Glycogen + H+ | cytosol | 2.4.1.21 | - | -